L-leucine biosynthesis in Halobellus salinus

Class: Amino-acid biosynthesis. Proteins placed by automatic annotation (unreviewed entries).

Sub-pathway: L-leucine from 3-methyl-2-oxobutanoate
Step 2 of 4: 3-isopropylmalate dehydratase (EC 4.2.1.33). Genes: leuC (GCM10008995_04490, A0A830ECS5), leuD (GCM10008995_04480, A0A830EEM5)
  (2R,3S)-3-isopropylmalate = (2S)-2-isopropylmalate [RHEA:32287]
Step 4 of 4: branched-chain-amino-acid transaminase (EC 2.6.1.42). Genes: ilvE (GCM10008995_22630, A0A830ES54)
  L-isoleucine + 2-oxoglutarate = (S)-3-methyl-2-oxopentanoate + L-glutamate [RHEA:24801]
  L-valine + 2-oxoglutarate = 3-methyl-2-oxobutanoate + L-glutamate [RHEA:24813]
  L-leucine + 2-oxoglutarate = 4-methyl-2-oxopentanoate + L-glutamate [RHEA:18321]
